Tetrahydrofolate interconversion in Pontimicrobium aquaticum

Class: One-carbon metabolism. Proteins placed by automatic annotation (unreviewed entries).

Member: glycine hydroxymethyltransferase (EC 2.1.2.1). Genes: glyA (E5167_09280, A0A4U0F072)
  (6R)-5,10-methylene-5,6,7,8-tetrahydrofolate + glycine + H2O = (6S)-5,6,7,8-tetrahydrofolate + L-serine [RHEA:15481]
Member: methylenetetrahydrofolate reductase (NADH) (EC 1.5.1.54); methylenetetrahydrofolate reductase [NAD(P)H] (EC 1.5.1.20). Genes: metF (E5167_03285, A0A4U0EYH6)
  (6S)-5-methyl-5,6,7,8-tetrahydrofolate + NAD(+) = (6R)-5,10-methylene-5,6,7,8-tetrahydrofolate + NADH + H(+) [RHEA:19821]
Member: formate--tetrahydrofolate ligase (EC 6.3.4.3). Genes: fhs (E5167_04675, A0A4U0EZ94)
  (6S)-5,6,7,8-tetrahydrofolate + formate + ATP = (6R)-10-formyltetrahydrofolate + ADP + phosphate [RHEA:20221]
Member: methenyltetrahydrofolate cyclohydrolase (EC 3.5.4.9); methylenetetrahydrofolate dehydrogenase (NADP(+)) (EC 1.5.1.5). Genes: folD (E5167_04535, A0A4U0EYQ3)
  (6R)-5,10-methenyltetrahydrofolate + H2O = (6R)-10-formyltetrahydrofolate + H(+) [RHEA:23700]
  (6R)-5,10-methylene-5,6,7,8-tetrahydrofolate + NADP(+) = (6R)-5,10-methenyltetrahydrofolate + NADPH [RHEA:22812]
